EMBL GEMs Streptomyces guanduensis CGMCC 4 2022: Phosphate and sulfur
Organism: Streptomyces guanduensis CGMCC 4 2022
4 reactions and 1 gene.
The model file names no subsystems; reactions are grouped by the subsystem or pathway that their identifiers have in BiGG, VMH, KEGG or MetaCyc, so a group may be only a fragment of its pathway.

- Methanesulfonate + O2 + Flavin mononucleotide reduced -> Formaldehyde + FMN + H+ + H2O + Sulfite in the cytosol. FmnRD dependent monooxygenase  methanesulfonate, encoded by WP_093787310.1.
- 4 H+ + 3 NADPH + Sulfite -> 3 H2O + Hydrogen sulfide + 3 NADP+ in the cytosol. Sulfite reductase  NADPH2 (EC 1.8.1.2), no gene assigned.
- O2 + Flavin mononucleotide reduced + Hexanesulfonate -> FMN + H+ + H2O + Sulfite + Hexanal in the cytosol. FMN dependent monooxygenase  hexanesulfonate, encoded by WP_093787310.1.
- O2 + Taurine + Flavin mononucleotide reduced -> FMN + H+ + H2O + Sulfite + Aminoacetaldehyde in the cytosol. FMN dependent monooxygenase  taurine, encoded by WP_093787310.1.